DTDP-L-rhamnose biosynthesis in Rhizobium sophorae

Class: Carbohydrate biosynthesis. Proteins placed by automatic annotation (unreviewed entries).

Member: dTDP-4-dehydrorhamnose 3,5-epimerase (EC 5.1.3.13). Genes: rfbC (G9X64_29325, A0A7Y3WHT2)
  dTDP-4-dehydro-6-deoxy-alpha-D-glucose = dTDP-4-dehydro-beta-L-rhamnose [RHEA:16969]
